Organism: Marchantia polymorpha
Source: MapMan bin assignment (MapMan store resource 538)

Genes assigned to this bin (1):
- yp_009479713.1

MapMan bin: Cellular respiration > oxidative phosphorylation > NADH dehydrogenase complex > module P (proton translocation) > component ND1/NQO8
Identifier: 2.4.1.3.1
Parent bin: Cellular respiration > oxidative phosphorylation > NADH dehydrogenase complex > module P (proton translocation)
